Phytohormone action > signalling peptides > NCRP (non-cysteine-rich-peptide) category > TDL-peptide activity > TDL-precursor polypeptide
Selaginella moellendorffii, MapMan bin assignment (PLAZA 5.0)

Identifier: 11.10.1.7.1
Parent bin: Phytohormone action > signalling peptides > NCRP (non-cysteine-rich-peptide) category > TDL-peptide activity

Genes assigned to this bin (4):
- SMO197G0103
- SMO116G0354
- SMO367G0345
- SMO116G0188
